Organism: Rattus norvegicus (translated from human by orthology)

Regulation collected from pathway and interaction resources:
1. Cebpb (CCAAT/enhancer-binding protein beta) induces transcription of [this gene product] [ExTRI, GEREDB, HTRI, HTRIdb, DoRothEA confidence D; PMID 17583490, 18852215, 20638476]

Target: Hsd17b8
Identifier: A0A0G2K6P1